lipid IVA biosynthesis (generic)

Organism: Synechococcus sp. PCC 11901
Source: CyanoCyc_PCC11901 (gene list; steps from MetaCyc) (computationally predicted pathway/genome database)

Steps:
1. UDP-N-acetyl-α-D-glucosamine + a (3R)-3-hydroxyacyl-[acyl-carrier protein] => UDP-3-O-[(3R)-3-hydroxyacyl]-N-acetyl-α-D-glucosamine + a soluble [acyl-carrier protein] (EC 2.3.1.129; RXN-22480)
2. UDP-3-O-[(3R)-3-hydroxyacyl]-N-acetyl-α-D-glucosamine + H2O => UDP-3-O-[(3R)-3-hydroxyacyl]-α-D-glucosamine + acetate (EC 3.5.1.108; RXN-22481)
3. a (3R)-3-hydroxyacyl-[acyl-carrier protein] + UDP-3-O-[(3R)-3-hydroxyacyl]-α-D-glucosamine => UDP-2-N,3-O-bis[(3R)-3-hydroxyacyl]-α-D-glucosamine + a soluble [acyl-carrier protein] + H+ (EC 2.3.1.191; RXN-22482)
4. UDP-2-N,3-O-bis[(3R)-3-hydroxyacyl]-α-D-glucosamine + H2O => a lipid X + UMP + 2 H+ (EC 3.6.1.54; RXN-22483)
5. a lipid X + UDP-2-N,3-O-bis[(3R)-3-hydroxyacyl]-α-D-glucosamine => a lipid A disaccharide + UDP + H+ (EC 2.4.1.182; RXN-22484)
6. a lipid A disaccharide + ATP => a lipid IVA + ADP + H+ (EC 2.7.1.130; RXN-22485)

Genes (6): FEK30_RS04390, FEK30_RS05655, FEK30_RS09680, FEK30_RS04385, FEK30_RS13705, FEK30_RS05920

Identifier: PWY-8283
Synonyms: lipid-A-precursor biosynthesis (generic)
Pathway class: Lipid IVA Biosynthesis
Linked pathways: a lipid IVA -> Kdo transfer to lipid IVA (generic); UDP-N-acetyl-α-D-glucosamine -> UDP-N-acetyl-D-glucosamine biosynthesis I; a (3R)-3-hydroxytetradecanoyl-[acp] -> palmitate biosynthesis II (type II fatty acid synthase)
Expected taxonomic range: Dictyoglomi; Nitrospinota/Tectimicrobiota group; Thermodesulfobacteria; Chrysiogenetes; Cyanobacteriota; Halanaerobiales; Negativicutes; Elusimicrobia; Synergistetes; Fusobacteria; Acidobacteria; PVC group; Spirochaetes; FCB group; Aquificae; Nitrospirae; Pseudomonadota; Bacteria
